One subsystem of EMBL GEMs Ponticaulis koreensis DSM 19734, a genome-scale metabolic model of Ponticaulis koreensis DSM 19734: 33 reactions and 29 genes.
The model file names no subsystems; reactions are grouped by the subsystem or pathway that their identifiers have in BiGG, VMH, KEGG or MetaCyc, so a group may be only a fragment of its pathway.

1. Adenosylmethionine decarboxylase, EC 4.1.1.50
   S-Adenosyl-L-methionine + H+ => S-Adenosylmethioninamine + CO2  (cytosol)
   Genes: WP_027441494.1

2. Spermidine synthase, EC 2.5.1.16
   S-Adenosylmethioninamine + Putrescine => 5-Methylthioadenosine + H+ + Spermidine  (cytosol)
   Genes: WP_022695648.1

3. 5  methylthioadenosine phosphorylase, EC 2.4.2.28
   5-Methylthioadenosine + Phosphate => Adenine + 5-Methylthio-5-deoxy-D-ribose 1-phosphate  (cytosol)
   Genes: WP_022693094.1

4. 5-methylthioribose-1-phosphate isomerase, EC 5.3.1.23
   5-Methylthio-5-deoxy-D-ribose 1-phosphate <=> 5-Methylthio-5-deoxy-D-ribulose 1-phosphate  (cytosol)
   Genes: WP_022693369.1

5. 5-Methylthio-5-deoxy-D-ribulose 1-phosphate dehydratase, EC 4.2.1.109
   5-Methylthio-5-deoxy-D-ribulose 1-phosphate => H2O + 2,3-diketo-5-methylthio-1-phosphopentane  (cytosol)

6. 2,3-diketo-5-methylthio-1-phosphopentane degradation reaction
   3 H2O + 2 NAD+ + 2,3-diketo-5-methylthio-1-phosphopentane => Formate + 4 H+ + 2 NADH + Phosphate + 2-keto-4-methylthiobutyrate  (cytosol)

7. 2-keto-4-methylthiobutyrate transamination, EC 2.6.1.5, 2.6.1.57
   L-Glutamate + 2-keto-4-methylthiobutyrate => 2-Oxoglutarate + L-Methionine  (cytosol)

8. 4-aminobutyrate transaminase, EC 2.6.1.19
   4-Aminobutanoate + 2-Oxoglutarate => L-Glutamate + Succinic semialdehyde  (cytosol)
   Genes: WP_022694268.1

9. N-acetylglutamate synthase, EC 2.3.1.1
   Acetyl-CoA + L-Glutamate => N-Acetyl-L-glutamate + CoA + H+  (cytosol)
   Genes: WP_033232861.1

10. Acetylglutamate kinase, EC 2.7.2.8
   N-Acetyl-L-glutamate + ATP => N-Acetyl-L-glutamyl 5-phosphate + ADP  (cytosol)
   Genes: WP_022695917.1

11. N-acetyl-g-glutamyl-phosphate reductase, EC 1.2.1.38
   N-Acetyl-L-glutamate 5-semialdehyde + NADP+ + Phosphate <=> N-Acetyl-L-glutamyl 5-phosphate + H+ + NADPH  (cytosol)

12. Acetylornithine transaminase, EC 2.6.1.11
   N2-Acetyl-L-ornithine + 2-Oxoglutarate <=> N-Acetyl-L-glutamate 5-semialdehyde + L-Glutamate  (cytosol)
   Genes: WP_022694366.1

13. Glutamate 5-kinase, EC 2.7.2.11
   ATP + L-Glutamate => ADP + L-Glutamate 5-phosphate  (cytosol)
   Genes: WP_022693351.1 or WP_022694220.1

14. Glutamate-5-semialdehyde dehydrogenase, EC 1.2.1.41
   L-Glutamate 5-phosphate + H+ + NADPH => L-Glutamate 5-semialdehyde + NADP+ + Phosphate  (cytosol)
   Genes: WP_022694218.1

15. L-glutamate 5-semialdehyde dehydratase (spontaneous)
   L-Glutamate 5-semialdehyde => 1-Pyrroline-5-carboxylate + H+ + H2O  (cytosol)
   Genes: none (spontaneous)

16. 1-pyrroline-5-carboxylate dehydrogenase, EC 1.5.1.12
   1-Pyrroline-5-carboxylate + 2 H2O + NAD+ => L-Glutamate + H+ + NADH  (cytosol)
   Genes: WP_022694152.1

17. Pyrroline-5-carboxylate reductase, EC 1.5.1.2
   1-Pyrroline-5-carboxylate + 2 H+ + NADPH => NADP+ + L-Proline  (cytosol)
   Genes: WP_022694219.1 or WP_033232235.1

18. Proline dehydrogenase, EC 1.5.99.8
   FAD + L-Proline => 1-Pyrroline-5-carboxylate + FADH2 + H+  (cytosol)
   Genes: WP_022694152.1

19. Succinate-semialdehyde dehydrogenase (NAD), EC 1.2.1.24
   H2O + NAD+ + Succinic semialdehyde => 2 H+ + NADH + Succinate  (cytosol)
   Genes: WP_022693338.1 or WP_022695700.1

20. Succinate-semialdehyde dehydrogenase (NADP), EC 1.2.1.79
   H2O + NADP+ + Succinic semialdehyde => 2 H+ + NADPH + Succinate  (cytosol)
   Genes: WP_022693338.1 or WP_022693830.1 or WP_022695700.1

21. Ornithine transaminase, EC 2.6.1.13
   2-Oxoglutarate + Ornithine => L-Glutamate + L-Glutamate 5-semialdehyde  (cytosol)
   Genes: WP_022694366.1

22. Putrescine Transaminase, EC 2.6.1.82
   2-Oxoglutarate + Putrescine => 4-Aminobutanal + L-Glutamate  (cytosol)

23. Succinylornithine transaminase, EC 2.6.1.81
   2-Oxoglutarate + N2-Succinyl-L-ornithine => L-Glutamate + N2-Succinyl-L-glutamate 5-semialdehyde  (cytosol)
   Genes: WP_022694366.1 or WP_022695122.1

24. Succinylglutamic semialdehyde dehydrogenase, EC 1.2.1.71
   H2O + NAD+ + N2-Succinyl-L-glutamate 5-semialdehyde => 2 H+ + NADH + N2-Succinyl-L-glutamate  (cytosol)
   Genes: WP_022695121.1

25. Succinylglutamate desuccinylase, EC 3.5.1.96
   H2O + N2-Succinyl-L-glutamate => L-Glutamate + Succinate  (cytosol)

26. Aminopeptidase (pro-gly)
   H2O + L-Prolinylglycine => Glycine + L-Proline  (cytosol)
   Genes: WP_022693669.1 or WP_022696278.1 or WP_027441764.1

27. Carbamoyl-phosphate synthase (glutamine-hydrolysing), EC 6.3.5.5
   2 ATP + L-Glutamine + H2O + Bicarbonate => 2 ADP + Carbamoyl phosphate + L-Glutamate + 2 H+ + Phosphate  (cytosol)
   Genes: WP_022694881.1 or WP_022696043.1 or (WP_022694881.1 and WP_022696043.1)

28. Ornithine carbamoyltransferase, EC 2.1.3.3
   Carbamoyl phosphate + Ornithine <=> L-Citrulline + H+ + Phosphate  (cytosol)
   Genes: WP_022694368.1

29. Argininosuccinate synthase, EC 6.3.4.5
   L-Aspartate + ATP + L-Citrulline => AMP + N(omega)-(L-Arginino)succinate + H+ + Diphosphate  (cytosol)
   Genes: WP_022693800.1

30. Argininosuccinate lyase, EC 4.3.2.1
   N(omega)-(L-Arginino)succinate <=> L-Arginine + Fumarate  (cytosol)
   Genes: WP_027441476.1

31. Arginine succinyltransferase, EC 2.3.1.109
   L-Arginine + Succinyl-CoA => CoA + H+ + N2-Succinyl-L-arginine  (cytosol)
   Genes: WP_027441664.1

32. Succinylarginine dihydrolase, EC 3.5.3.23
   2 H+ + 2 H2O + N2-Succinyl-L-arginine => CO2 + 2 Ammonium + N2-Succinyl-L-ornithine  (cytosol)
   Genes: WP_022694366.1 or WP_022695122.1

33. Ornithine Decarboxylase, EC 4.1.1.17
   H+ + Ornithine => CO2 + Putrescine  (cytosol)
   Genes: WP_022694118.1

Genes: WP_022694268.1, WP_022695917.1, WP_033232861.1, WP_022694366.1, WP_027441494.1, WP_022693669.1, WP_022696278.1, WP_027441764.1, WP_027441476.1, WP_022693800.1, WP_027441664.1, WP_022694881.1, WP_022696043.1, WP_022694218.1, WP_022693351.1, WP_022694220.1, WP_022693094.1, WP_022693369.1, WP_022694368.1, WP_022694118.1, WP_022694152.1, WP_022694219.1, WP_033232235.1, WP_022695122.1, WP_022695121.1, WP_022695648.1, WP_022693338.1, WP_022695700.1, WP_022693830.1

Subsystem: Arginine and proline metabolism